# Sulfur metabolism - Bacillus haikouensis
KEGG pathway bhai00920
Organism: Bacillus haikouensis (Prokaryotes > Bacteria > Bacilli > Bacillus)
Projected from a reference pathway through KEGG orthologs, so not all of it need apply to this organism.
Class: Metabolism > Energy metabolism

## Cysteine biosynthesis, serine => cysteine (module M00021, complete in this genome)
1) L-Serine => O-Acetyl-L-serine. L-Serine + Acetyl-CoA <=> O-Acetyl-L-serine + CoA (R00586, EC 2.3.1.30). Catalysed by serine O-acetyltransferase: KJK41_19690, cysE (KJK41_00625).
2) O-Acetyl-L-serine + Hydrogen sulfide => L-Cysteine. O-Acetyl-L-serine + Hydrogen sulfide <=> L-Cysteine + Acetate (R00897, EC 2.5.1.47). Catalysed by cysteine synthase: cysK (KJK41_17185), cysK (KJK41_00455).

## Further reactions
  Sulfate <=> Adenylyl sulfate. ATP + Sulfate <=> Diphosphate + Adenylyl sulfate (R00529, EC 2.7.7.4). Catalysed by sulfate adenylyltransferase: sat (KJK41_09740).
  Adenylyl sulfate => 3'-Phosphoadenylyl sulfate. ATP + Adenylyl sulfate <=> ADP + 3'-Phosphoadenylyl sulfate (R00509, EC 2.7.1.25). Catalysed by adenylylsulfate kinase: cysC (KJK41_09730).
  Thiosulfate => Tetrathionate. 2 Thiosulfate + Decylubiquinone <=> Tetrathionate + Decylubiquinol (R07177, EC 1.8.5.2). Catalysed by thiosulfate dehydrogenase (quinone) large subunit: KJK41_06285.
  3'-Phosphoadenylyl sulfate => Adenylyl sulfate. 3'-Phosphoadenylyl sulfate + H2O <=> Adenylyl sulfate + Orthophosphate (R00508, EC 3.1.3.7). Catalysed by 3'(2'), 5'-bisphosphate nucleotidase: cysQ (KJK41_09725); bifunctional oligoribonuclease and PAP phosphatase NrnA: KJK41_16815.
  O-Succinyl-L-homoserine + Hydrogen sulfide => Succinate + L-Homocysteine. O-Succinyl-L-homoserine + Hydrogen sulfide <=> L-Homocysteine + Succinate (R01288, EC 2.5.1.48). Catalysed by cystathionine gamma-synthase: KJK41_10165.
  L-Homocysteine => Hydrogen sulfide. L-Homocysteine + H2O <=> Hydrogen sulfide + Ammonia + 2-Oxobutanoate (R01283, EC 4.4.1.2). Catalysed by cystathionine gamma-lyase / homocysteine desulfhydrase: KJK41_15815.
  Thiosulfate => Sulfite. Thiosulfate + Cyanide ion <=> Sulfite + Thiocyanate (R01931, EC 2.8.1.1). Catalysed by thiosulfate/3-mercaptopyruvate sulfurtransferase: KJK41_13950.
  L-Homoserine => O-Succinyl-L-homoserine. Succinyl-CoA + L-Homoserine <=> CoA + O-Succinyl-L-homoserine (R01777, EC 2.3.1.46). Catalysed by homoserine O-acetyltransferase/O-succinyltransferase: KJK41_19195.

## Other genes on the map
  KJK41_19625: aliphatic sulfonate ABC transporter substrate-binding protein [K15553]
  KJK41_19620: ABC transporter permease [K15554]
  KJK41_19615: ABC transporter ATP-binding protein [K15555; EC 7.6.2.14]

## Modules complete in this genome
  Cysteine biosynthesis, serine => cysteine (M00021)
